5-phospho-alpha-D-ribose 1-diphosphate biosynthesis in Lusitaniella coriacea LEGE 07157

Class: Metabolic intermediate biosynthesis. Proteins placed by automatic annotation (unreviewed entries).

Sub-pathway: 5-phospho-alpha-D-ribose 1-diphosphate from D-ribose 5-phosphate (route I)
Step 1 of 1: ribose-phosphate diphosphokinase (EC 2.7.6.1). Genes: prs (IQ249_25405, A0A8J7E212)
  D-ribose 5-phosphate + ATP = 5-phospho-alpha-D-ribose 1-diphosphate + AMP + H(+) [RHEA:15609]
